Anaplerotic Reactions in Turicella otitidis ATCC 51513
Subsystem of EMBL GEMs Turicella otitidis ATCC 51513, a genome-scale metabolic model of Turicella otitidis ATCC 51513. It holds 3 reactions and 4 genes.
The model file names no subsystems; reactions are grouped by the subsystem or pathway that their identifiers have in BiGG, VMH, KEGG or MetaCyc, so a group may be only a fragment of its pathway.

reaction | equation | compartment | EC | gene rule | PMID
PPA: Inorganic diphosphatase | H2O + Diphosphate -> H+ + 2 Phosphate | cytosol | 3.6.1.1 | WP_004600251.1 or WP_004601241.1 or WP_081586425.1 | -
PPA2: Inorganic triphosphatase | H2O + Inorganic triphosphate -> H+ + Phosphate + Diphosphate | cytosol | 3.6.1.25 | WP_004600251.1 | -
PPCK: Phosphoenolpyruvate carboxykinase | ATP + Oxaloacetate -> ADP + CO2 + Phosphoenolpyruvate | cytosol | 4.1.1.49 | WP_004601319.1 | -